AGORA2 Clostridium stercorarium subsp stercorarium DSM 8532: Galactose metabolism
Organism: Clostridium stercorarium subsp stercorarium DSM 8532
6 reactions and 13 genes.

1. b-galactosidase (LACZ), EC 3.2.1.23
   Water + Lactose → D-Galactose + D-glucose  (cytosol)
   Genes: CLST_RS06580 or CLST_RS00900 or CLST_RS10335 or CLST_RS10625 or CLST_RS02895 or CLST_RS00760 or CLST_RS01145 or CLST_RS13115 or CLST_RS04630
   MetaNetX MNXR93705

2. Galactokinase (GALK), EC 2.7.1.6
   ATP + D-Galactose → ADP + D-galactopyranose 1-phosphate + proton  (cytosol)
   Genes: CLST_RS10690
   MetaNetX MNXR32659

3. Galactose-1-Phosphate Uridylyltransferase (GALT), EC 2.7.7.10, 2.7.7.64
   D-galactopyranose 1-phosphate + proton + UTP ⇌ Diphosphate + UDP-D-galactose(2-)  (cytosol)
   Genes: CLST_RS10695
   Rhea 14212; KEGG R00502; MetaNetX MNXR100014

4. UDPglucose 4-Epimerase (UDPG4E), EC 5.1.3.2
   UDPglucose ⇌ UDP-D-galactose(2-)  (cytosol)
   Genes: CLST_RS10685
   KEGG R00291; MetaNetX MNXR105057

5. UDPglucose-Hexose-1-Phosphate Uridylyltransferase (UGLT), EC 2.7.7.12
   D-galactopyranose 1-phosphate + UDPglucose ⇌ D-Glucose 1-phosphate + UDP-D-galactose(2-)  (cytosol)
   KEGG R00955; MetaNetX MNXR105090

6. UTP-Glucose-1-Phosphate Uridylyltransferase (GALU), EC 2.7.7.9
   D-Glucose 1-phosphate + proton + UTP ⇌ Diphosphate + UDPglucose  (cytosol)
   Genes: CLST_RS01535
   MetaNetX MNXR69105

Genes: CLST_RS10690, CLST_RS10695, CLST_RS01535, CLST_RS06580, CLST_RS00900, CLST_RS10335, CLST_RS10625, CLST_RS02895, CLST_RS00760, CLST_RS01145, CLST_RS13115, CLST_RS04630, CLST_RS10685